Methionine Metabolism in Rhizobium miluonense HAMBI 2971
Subsystem of EMBL GEMs Rhizobium miluonense HAMBI 2971, a genome-scale metabolic model of Rhizobium miluonense HAMBI 2971. It holds 19 reactions and 18 genes.
The model file names no subsystems; reactions are grouped by the subsystem or pathway that their identifiers have in BiGG, VMH, KEGG or MetaCyc, so a group may be only a fragment of its pathway.

1. Homoserine O trans acetylase (HSERTA), EC 2.3.1.31
   Acetyl-CoA + L-Homoserine <=> CoA + O Acetyl L homoserine  (cytosol)
   Genes: WP_092848074.1 or WP_092852361.1

2. O acetylhomoserine  thiol  lyase (AHSERL2), EC 2.5.1.49
   Hydrogen sulfide + O Acetyl L homoserine => Acetate + H+ + L-Homocysteine  (cytosol)
   Genes: WP_092847744.1 or WP_092852361.1

3. Adenosylhomocysteinase (AHCi), EC 3.3.1.1
   S-Adenosyl-L-homocysteine + H2O <=> Adenosine + L-Homocysteine  (cytosol)
   Genes: WP_092846598.1 or WP_092856633.1

4. Homocysteine S-methyltransferase (HCYSMT), EC 2.1.1.10
   S-Adenosyl-L-methionine + L-Homocysteine => S-Adenosyl-L-homocysteine + H+ + L-Methionine  (cytosol)
   Genes: WP_092843956.1

5. Methionine adenosyltransferase (METAT), EC 2.5.1.6
   ATP + H2O + L-Methionine => S-Adenosyl-L-methionine + Phosphate + Diphosphate  (cytosol)
   Genes: WP_092843140.1

6. Methionine g lyase (METGL), EC 4.4.1.11
   H2O + L-Methionine => 2-Oxobutanoate + Ammonium + Methanethiol  (cytosol)
   Genes: WP_092844260.1

7. Methionine oxidation (spontaneous) (METOX1s)
   Hydrogen peroxide + L-Methionine => H2O + L-Methionine Sulfoxide  (cytosol)
   Genes: none (spontaneous)

8. L-methionine-S-oxide reductase (METSOXR1), EC 1.8.4.14
   L-Methionine Sulfoxide + Reduced thioredoxin => H2O + L-Methionine + Oxidized thioredoxin  (cytosol)
   Genes: WP_092845960.1 or WP_092845962.1 or WP_092852439.1 or (WP_015338194.1 and WP_092852439.1)

9. Methionine oxidation 2 (spontaneous) (METOX2s)
   Hydrogen peroxide + L-Methionine => H2O + L-methionine-R-sulfoxide  (cytosol)
   Genes: none (spontaneous)

10. L-methionine-R-sulfoxide reductase (METSOXR2), EC 1.8.4.14
   L-methionine-R-sulfoxide + Reduced thioredoxin => H2O + L-Methionine + Oxidized thioredoxin  (cytosol)
   Genes: WP_092845962.1

11. Methionine synthase (METS), EC 2.1.1.13
   5-Methyltetrahydrofolate + L-Homocysteine => H+ + L-Methionine + 5,6,7,8-Tetrahydrofolate  (cytosol)
   Genes: WP_092850922.1 or WP_092856283.1

12. METS (METS_1), EC 2.1.1.13
   5-Methyltetrahydrofolate + L-Homocysteine => L-Methionine + 5,6,7,8-Tetrahydrofolate  (cytosol)
   Genes: WP_092850922.1

13. Metb1 (METB1), EC 2.5.1.48
   L-Cysteine + O Acetyl L homoserine => Acetate + L-Cystathionine + H+  (cytosol)
   Genes: WP_092847744.1 or WP_092854722.1

14. Cystathionine g lyase (CYSTGL), EC 4.4.1.1
   L-Cystathionine + H2O => 2-Oxobutanoate + L-Cysteine + Ammonium  (cytosol)
   Genes: WP_092847744.1

15. O-succinylhomoserine lyase (L-cysteine) (SHSL1), EC 2.5.1.48
   L-Cysteine + O-Succinyl-L-homoserine => L-Cystathionine + H+ + Succinate  (cytosol)
   Genes: WP_092847744.1 or WP_092852361.1 or WP_092854722.1

16. Cystathionine b-lyase (CYSTL), EC 4.4.1.8
   L-Cystathionine + H2O => L-Homocysteine + Ammonium + Pyruvate  (cytosol)
   Genes: WP_092845133.1 or WP_092846627.1 or WP_092852361.1 or WP_092854164.1 or WP_092854722.1

17. Homoserine O-succinyltransferase (HSST), EC 2.3.1.46
   L-Homoserine + Succinyl-CoA => CoA + O-Succinyl-L-homoserine  (cytosol)
   Genes: WP_092848074.1

18. O-succinylhomoserine lyase (H2S) (SHSL2r), EC 2.5.1.48
   Hydrogen sulfide + O-Succinyl-L-homoserine => H+ + L-Homocysteine + Succinate  (cytosol)
   Genes: WP_092847744.1 or WP_092852361.1 or WP_092854722.1

19. O succinylhomoserine lyase  elimination   reversible (SHSL4r), EC 4.2.99.9
   H2O + O-Succinyl-L-homoserine => 2-Oxobutanoate + H+ + Ammonium + Succinate  (cytosol)
   Genes: WP_092847744.1 or WP_092854722.1

Genes: WP_092846598.1, WP_092856633.1, WP_092847744.1, WP_092852361.1, WP_092845133.1, WP_092846627.1, WP_092854164.1, WP_092854722.1, WP_092843956.1, WP_092848074.1, WP_092843140.1, WP_092844260.1, WP_092850922.1, WP_092856283.1, WP_092845960.1, WP_092845962.1, WP_092852439.1, WP_015338194.1